MapMan bin: Nucleotide metabolism > purines > salvage pathway > hypoxanthine/guanine phosphoribosyltransferase
Species: Selaginella moellendorffii
Database: MapMan bin assignment (PLAZA 5.0)
Identifier: 6.1.3.2
Parent bin: Nucleotide metabolism > purines > salvage pathway

Genes assigned to this bin (1):
- SMO011G0020
